# D-Amino acid metabolism - Bradyrhizobium amphicarpaeae
KEGG pathway brq00470
Organism: Bradyrhizobium amphicarpaeae (Prokaryotes > Bacteria > Alphaproteobacteria > Bradyrhizobium)
Genes are placed on KEGG's reference pathway by orthology. The organism may not use every step.
Class: Metabolism > Metabolism of other amino acids

Reactions:
  D-Ornithine <=> 5-Amino-2-oxopentanoic acid. D-Ornithine + 2-Oxo acid <=> 5-Amino-2-oxopentanoic acid + D-Amino acid (R02459, EC 2.6.1.21). Catalysed by D-alanine transaminase: CIT40_03495.
  D-Arginine <=> 5-Guanidino-2-oxopentanoate. D-Arginine + 2-Oxo acid <=> 5-Guanidino-2-oxopentanoate + D-Amino acid (R02924, EC 2.6.1.21). Catalysed by D-alanine transaminase: CIT40_03495.
  L-Alanine <=> D-Alanine (R00401, EC 5.1.1.1). Catalysed by alanine racemase: alr (CIT40_13085).
  D-Alanine <=> Pyruvate. D-Alanine + 2-Oxoglutarate <=> Pyruvate + D-Glutamate (R01148, EC 2.6.1.21). Catalysed by D-alanine transaminase: CIT40_03495.
  D-Alanine => D-Alanyl-D-alanine. ATP + 2 D-Alanine <=> ADP + Orthophosphate + D-Alanyl-D-alanine (R01150, EC 6.3.2.4). Catalysed by D-alanine-D-alanine ligase: CIT40_04215, CIT40_24835.
  D-Alanine <=> Pyruvate. D-Amino acid + Pyruvate <=> 2-Oxo acid + D-Alanine (R01344, EC 2.6.1.21). Catalysed by D-alanine transaminase: CIT40_03495.
  L-Aspartate <=> D-Aspartate (R00491, EC 5.1.1.13). Catalysed by aspartate racemase: CIT40_25880.
  D-Glutamine => D-Glutamate. D-Glutamine + H2O <=> D-Glutamate + Ammonia (R01579, EC 3.5.1.2). Catalysed by glutaminase: glsA (CIT40_12385), glsA (CIT40_16460); phosphoribosylformylglycinamidine synthase subunit PurQ / glutaminase: purQ (CIT40_20625).
  D-Glutamate => UDP-N-acetylmuramoyl-L-alanyl-D-glutamate. ATP + UDP-N-acetylmuramoyl-L-alanine + D-Glutamate <=> ADP + Orthophosphate + UDP-N-acetylmuramoyl-L-alanyl-D-glutamate (R02783, EC 6.3.2.9). Catalysed by UDP-N-acetylmuramoylalanine--D-glutamate ligase: murD (CIT40_24865).
  N-Acetyl-D-glutamate <=> N-Acetyl-L-glutamate (R13097, EC 5.1.1.25). Catalysed by L-Ala-D/L-Glu epimerase / N-acetyl-D-glutamate racemase: dgcA (CIT40_21430).
  L-Glutamate <=> D-Glutamate (R00260, EC 5.1.1.3). Catalysed by glutamate racemase: murI (CIT40_20520).
  D-Phenylalanine => Phenylpyruvate. D-Phenylalanine + H2O + Quinone <=> Phenylpyruvate + Ammonia + Hydroquinone (R01374, EC 1.4.5.1). Catalysed by D-amino-acid dehydrogenase: CIT40_05455, CIT40_25870.
  D-Phenylalanine <=> Phenylpyruvate. D-Phenylalanine + 2-Oxoglutarate <=> Phenylpyruvate + D-Glutamate (R01582, EC 2.6.1.21). Catalysed by D-alanine transaminase: CIT40_03495.
  LL-2,6-Diaminoheptanedioate <=> meso-2,6-Diaminoheptanedioate (R02735, EC 5.1.1.7). Catalysed by diaminopimelate epimerase: dapF (CIT40_00015).
  meso-2,6-Diaminoheptanedioate => L-Lysine. meso-2,6-Diaminoheptanedioate <=> L-Lysine + CO2 (R00451, EC 4.1.1.20). Catalysed by diaminopimelate decarboxylase: lysA (CIT40_02760).
  D-Lysine => 6-Amino-2-oxohexanoate. D-Lysine + 2-Oxo acid <=> 6-Amino-2-oxohexanoate + D-Amino acid (R02851, EC 2.6.1.21). Catalysed by D-alanine transaminase: CIT40_03495.

Compounds on the reference map, across all species:
Pyruvate; L-Glutamate; 2-Oxoglutarate; Oxaloacetate; Glycine; L-Alanine; L-Lysine; L-Aspartate; L-Arginine; L-Glutamine; L-Serine; L-Methionine; L-Ornithine; L-Phenylalanine; Acetaldehyde; L-Cysteine; D-Alanine; Putrescine; L-Histidine; L-Proline; Phenylpyruvate; L-Threonine; D-Glutamate; D-Aspartate; 5-Aminopentanoate; 2,5-Dioxopentanoate; D-Ornithine; N-Acetyl-L-glutamate; LL-2,6-Diaminoheptanedioate; meso-2,6-Diaminoheptanedioate; UDP-N-acetylmuramoyl-L-alanyl-D-glutamate; D-Lysine; D-Serine; D-Proline; D-Arginine; D-Cysteine; D-Glutamine; D-Threonine; D-Methionine; D-Alanyl-D-alanine; 5-Amino-2-oxopentanoic acid; Hydroxyproline; 4-Methylthio-2-oxobutanoic acid; Bacitracin; Cadaverine; D-Lombricine; 5-Oxo-D-proline; D-Phenylalanine; N-Phospho-D-lombricine; 6-Amino-2-oxohexanoate; 2-Amino-4-oxopentanoic acid; cis-4-Hydroxy-D-proline; 1-Pyrroline-2-carboxylate; 5-Guanidino-2-oxopentanoate; 5-D-Glutamyl-D-glutamyl-peptide; (2R,4S)-2,4-Diaminopentanoate; O-D-Alanyl-poly(ribitol phosphate); 1-Pyrroline-4-hydroxy-2-carboxylate; D-Alanyl-alanyl-poly(glycerolphosphate); (2R,5S)-2,5-Diaminohexanoate; N-Acetyl-D-phenylalanine; 2-Amino-5-oxohexanoate; Linatine; 2-Oxo-4-hydroxy-5-aminovalerate; Pyrrole-2-carboxylate; D-Histidine; Staphylopine; (2S)-2-Amino-4-{[(1R)-1-carboxy-2-(1H-imidazol-4-yl)ethyl]amino}butanoate; N-Acetyl-D-glutamate

Related pathways:
  Glycolysis / Gluconeogenesis; Citrate cycle (TCA cycle); Alanine, aspartate and glutamate metabolism; Glycine, serine and threonine metabolism; Cysteine and methionine metabolism; Lysine biosynthesis; Lysine degradation; Arginine and proline metabolism; Histidine metabolism; Phenylalanine metabolism; Peptidoglycan biosynthesis; Pyruvate metabolism
